Cellular respiration > glycolysis > methylglyoxal degradation
Asparagus officinalis, MapMan bin assignment (PLAZA 5.0)

Identifier: 2.1.2
Parent bin: Cellular respiration > glycolysis
Child terms with annotated genes: Cellular respiration > glycolysis > methylglyoxal degradation > lactoyl-glutathione lyase (GLX1) (4); Cellular respiration > glycolysis > methylglyoxal degradation > hydroxy-acyl-glutathione hydrolase (GLX2) (2); Cellular respiration > glycolysis > methylglyoxal degradation > glutathione-independent glyoxalase (GLY-III) (1); Cellular respiration > glycolysis > methylglyoxal degradation > D-lactate dehydrogenase (1)

Cellular respiration > glycolysis > methylglyoxal degradation > lactoyl-glutathione lyase (GLX1) (4):
evm.TU.AsparagusV1_01.1442.V1.1 evm.TU.AsparagusV1_05.1937.V1.1 evm.TU.AsparagusV1_08.2482.V1.1 evm.TU.AsparagusV1_10.1568.V1.1

Cellular respiration > glycolysis > methylglyoxal degradation > hydroxy-acyl-glutathione hydrolase (GLX2) (2):
evm.TU.AsparagusV1_05.582.V1.1, evm.TU.AsparagusV1_10.1400.V1.1

Cellular respiration > glycolysis > methylglyoxal degradation > glutathione-independent glyoxalase (GLY-III) (1):
evm.TU.AsparagusV1_04.82.V1.1

Cellular respiration > glycolysis > methylglyoxal degradation > D-lactate dehydrogenase (1):
evm.TU.AsparagusV1_01.3379.V1.1
